16bestgem Chordaria linearis: gondoate biosynthesis (anaerobic)
Organism: Chordaria linearis
4 reactions and 19 genes.

- H+ + an oleoyl-[acp] + a malonyl-[acp] -> an (11Z)-3-oxo-icos-11-enoyl-[acp] + a soluble [acyl-carrier protein] + CO2 in the cytosol. RXN-16629, encoded by (C_linearis_contig25_6445_1) or (C_linearis_contig3_7564_1) or (C_linearis_contig25_6485_1) or (C_linearis_contig45_10891_1) or (C_linearis_contig29_7309_1) or (C_linearis_contig3_7565_1) or (C_linearis_contig2_4990_1) or (C_linearis_contig3_7564_1 and C_linearis_contig25_6445_1) or (C_linearis_contig68_14081_1).
- an (11Z)-3-oxo-icos-11-enoyl-[acp] + NADPH + H+ -> a (3R,11Z)-3-hydroxy-icos-11-enoyl-[acp] + NADP+ in the cytosol. RXN-16630, encoded by (C_linearis_contig75_15067_1) or (C_linearis_contig27_6790_1) or (C_linearis_contig51_11884_1) or (C_linearis_contig28_7260_1) or (C_linearis_contig51_11906_1) or (C_linearis_contig29_7376_1) or (C_linearis_contig6_13133_1).
- a (3R,11Z)-3-hydroxy-icos-11-enoyl-[acp] -> a (2E,11Z)-icosa-2,11-dienoyl-[acp] + H2O in the cytosol. RXN-16631, encoded by C_linearis_contig114_1592_1.
- a (2E,11Z)-icosa-2,11-dienoyl-[acp] + NADH + H+ -> a gondoyl-[acp] + NAD+ in the cytosol. RXN-16632, encoded by (C_linearis_contig1_141_1) or (C_linearis_contig25_6332_1) or (C_linearis_contig10_651_1).

Genes: C_linearis_contig25_6445_1, C_linearis_contig3_7564_1, C_linearis_contig25_6485_1, C_linearis_contig45_10891_1, C_linearis_contig29_7309_1, C_linearis_contig3_7565_1, C_linearis_contig2_4990_1, C_linearis_contig68_14081_1, C_linearis_contig75_15067_1, C_linearis_contig27_6790_1, C_linearis_contig51_11884_1, C_linearis_contig28_7260_1, C_linearis_contig51_11906_1, C_linearis_contig29_7376_1, C_linearis_contig6_13133_1, C_linearis_contig114_1592_1, C_linearis_contig1_141_1, C_linearis_contig25_6332_1, C_linearis_contig10_651_1